L-glutamate biosynthesis V

Organism: Prunus avium
Source: SweetcherryCyc enzyme list, placed on PMN pathways by enzyme name (computationally predicted pathway/genome database)

Identifier: PWY-4341
Pathway class: L-glutamate Biosynthesis
Evidence in the reference record: computational

Summary (from the reference record of this pathway):
Glutamate synthase (glutamine-oxoglutarate aminotransferase, GOGAT) is an important enzyme involved in ammonia (nitrogen) assimilation. Arabidopsis, like many other plants, has both NADH-dependent and Ferredoxin-dependent GOGAT (Fd-GOGAT). The ferredoxin-dependent GOGAT is the predominant form found in Arabidopsis. There are two genes in Arabidopsis encoding Fd-GOGAT. GLU1 is primarily expressed in the leaves and its expression is induced by light and sucrose, whereas GLU2 is preferentially expressed in roots. GLU1 plays a major role in assimilating the large amount of ammonia released from photorespiration and is also involved in primary nitrogen assimilation in leaves. GLU2 may be involved in primary nitrogen assimilation in roots.

Reactions in order:
1. 2 L-glutamate + 2 oxidized ferredoxin [iron-sulfur] cluster <=> 2-oxoglutarate + L-glutamine + 2 reduced ferredoxin [iron-sulfur] cluster + 2 H+ (EC 1.4.7.1; GLUTAMATE-SYNTHASE-FERREDOXIN-RXN)
   enzyme: glutamate dehydrogenase (ferredoxin), encoded by PAV_SC0000608.1_G020.1.MK

Genes (1): PAV_SC0000608.1_G020.1.MK
